Purine salvage in Phototrophicus methaneseepsis ZRK33

Genome GCF_015500095.1 (Chloroflexota); 4 of 5 orthologous groups present.

- XapA, Purine nucleoside phosphorylase (COG0005; EC 2.4.2.1): G4Y79_RS14235 (WP_195168941.1, 292 aa), G4Y79_RS17540 (WP_195169555.1, 279 aa)
  (1) a purine D-ribonucleoside + phosphate = a purine nucleobase + alpha-D-ribose 1-phosphate. (2) a purine 2'-deoxy-D-ribonucleoside + phosphate = a purine nucleobase + 2-deoxy-alpha-D-ribose 1-phosphate
- Apt, Adenine/guanine phosphoribosyltransferases (COG0503; EC 2.4.2.7): G4Y79_RS05905 (WP_228845411.1, 195 aa), G4Y79_RS11130 (WP_195172956.1, 184 aa)
  AMP + diphosphate = 5-phospho-alpha-D-ribose 1-diphosphate + adenine
- HptA, Hypoxanthine-guanine phosphoribosyltransferase (COG0634; EC 2.4.2.8): G4Y79_RS13440 (WP_195168790.1, 187 aa)
  IMP + diphosphate = hypoxanthine + 5-phospho-alpha-D-ribose 1-diphosphate
- Hpt1, Hypoxanthine phosphoribosyltransferase (COG2236; EC  2.4.2.8;EC 2.4.2.22): G4Y79_RS10330 (WP_195172813.1, 247 aa), G4Y79_RS18505 (WP_195169734.1, 138 aa), G4Y79_RS19670 (WP_195169956.1, 179 aa)
  IMP + diphosphate = hypoxanthine + 5-phospho-alpha-D-ribose 1-diphosphate; XMP + diphosphate = xanthine + 5-phospho-alpha-D-ribose 1-diphosphate
Not found in this genome: DeoD (COG0813)
